Cellular respiration > tricarboxylic acid cycle > 2-oxoglutarate dehydrogenase complex > component E2
Olea europaea, MapMan bin assignment (PLAZA 5.0)

Identifier: 2.3.4.2
Parent bin: Cellular respiration > tricarboxylic acid cycle > 2-oxoglutarate dehydrogenase complex

Genes assigned to this bin (3):
- Oeu013137.1
- Oeu019553.1
- Oeu062578.1
